Organism: Oryza barthii
Source: ObarthiiCyc enzyme list, placed on PMN pathways by enzyme name (computationally predicted pathway/genome database)

Steps:
1. an oxidized electron carrier + glycolate => a reduced two electron carrier + glyoxylate (EC 1.1.99.14)
   enzyme: glycolate dehydrogenase, encoded by OBART07G04000, OBART02G00160
2. acetyl-CoA + H2O + glyoxylate => H+ + (S)-malate + coenzyme A (EC 2.3.3.9)
   enzyme: malate synthase A, encoded by OBART04G16730

Genes (3): OBART07G04000, OBART02G00160, OBART04G16730

Pathway name: glycolate and glyoxylate degradation II

Identifier: GLYOXDEG-PWY
Synonyms: glyoxylate degradation
Pathway class: Glycolate Degradation
Evidence in the reference record: experimental

Summary (from the reference record of this pathway):
General background: Glycolate as an intermediate of the photorespiration pathway as well as glyoxylate an compound involved in the glyoxylate cycle are compounds that can branch off from those pathways. Both compounds are recycled as carbon and energy source in the glycolate and glyoxylate degradation (this pathway) which channels the metabolism towards the TCA cycle II (plants and fungi), the central component of carbohydrate metabolism. About the pathway: The two reactions of this pathway are embedded in other pathways as well (see photorespiration, glyoxylate cycle). The first step is catalyzed by glycolate dehydrogenase, the enzyme that oxidizes glycolate and forms glyoxylate. It has not been ruled out that the enzyme might be involved in other catalytic activities in vivo as well [PMID 14966218]. The second step is carried out by malate synthase, one of the key enzymes in the glyoxylate cycle. The enzyme has been identified in Arabidopsis and shown to be partially dispensable for lipid utilization and gluconeogenesis in Arabidopsis seedlings [PMID 15272001]. Usually the enzyme participates in storage lipid mobilization in germinating seeds and seedlings of higher plants by catalyzing the condensation of glyoxylate and acetyl coenzyme A to form malate [PMID 2914930].
